Target: A0A1W2Q645
Organism: Rattus norvegicus (translated from human by orthology)
Identifier: A0A1W2Q645

Regulation collected from pathway and interaction resources:
1. Binding partners, no direction known: A6JYW0 [HPRD, SPIKE; PMID 15231748, 16189514]; Fbxw7 [HPRD, SPIKE; PMID 16169070]